Pathway: Protein export - Saccharolobus islandicus REY15A
KEGG pathway sir03060
Organism: Saccharolobus islandicus REY15A (Prokaryotes > Archaea > Thermoproteota > Saccharolobus)
Genes are placed on KEGG's reference pathway by orthology. The organism may not use every step.
Class: Genetic Information Processing > Folding, sorting and degradation

The protein export is the active transport of proteins from the cytoplasm to the exterior of the cell, or to the periplasmic compartment in Gram-negative bacteria. The sec dependent pathway is the general protein export system that transports newly synthesized proteins into or across the cell membrane. The translocation channel is formed from a conserved trimeric membrane protein complex, called the Sec61/SecY complex. The twin-arginine translocation (Tat) pathway is another protein transport system that transports folded proteins in bacteria, archaea, and chloroplasts. Many Tat systems comprise three functionally different membrane proteins, TatA, TatB, and TatC, but TatA and TatE seem to have overlapping functions, with TatA having by far the more important role.

Genes:
  SiRe_1311: SecY protein [K03076]
  SiRe_1115: GTP-binding signal recognition particle SRP54 G-domain protein [K03106; EC 3.6.5.4]
  SiRe_r0004: 7S ribosomal RNA [K01983]
  SiRe_1654: signal recognition particle-docking protein FtsY [K03110]
  SiRe_1846: SEC65, signal recognition particle 19 kDa protein [K03105]
  SiRe_1518: sec-independent translocation protein mttA/Hcf106 [K03116]
  SiRe_1519: twin-arginine translocation protein, TatA/E family subunit [K03116]
  SiRe_2140: twin-arginine translocation protein, TatA/E family subunit [K03116]
  SiRe_1517: Sec-independent protein translocase, TatC subunit [K03118]
  SiRe_2139: Sec-independent periplasmic protein translocase [K03118]
  SiRe_1168: peptidase S26B, signal peptidase [K13280; EC 3.4.21.89]
